L-kynurenine degradation in Grallaria varia

Class: Amino-acid degradation. Proteins placed by automatic annotation (unreviewed entries).

Sub-pathway: kynurenate from L-kynurenine
Step 1 of 2: kynurenine--oxoglutarate transaminase (EC 2.6.1.7); cysteine-S-conjugate beta-lyase (EC 4.4.1.13); kynurenine--glyoxylate transaminase (EC 2.6.1.63). Genes: Kyat3 (GRAVAR_R09993, A0A7K8ZGT9)
  L-kynurenine + 2-oxoglutarate = kynurenate + L-glutamate + H2O [RHEA:65560]
  an S-substituted L-cysteine + H2O = a thiol + pyruvate + NH4(+) [RHEA:18121]
  L-kynurenine + glyoxylate = kynurenate + glycine + H2O [RHEA:65896]
  3-hydroxy-L-kynurenine + glyoxylate = xanthurenate + glycine + H2O [RHEA:65900]
